Pyridoxal phosphate biosynthesis in Lacibacter sediminis S13-6-22

Genome GCF_014168535.1 (Bacteroidota); 4 of 8 orthologous groups present.

- dxs, Deoxyxylulose-5-phosphate synthase (COG1154; EC 2.2.1.7): H4075_RS18575 (WP_182802320.1, 640 aa)
  D-glyceraldehyde 3-phosphate + pyruvate + H(+) = 1-deoxy-D-xylulose 5-phosphate + CO2
- pdxA, 4-hydroxy-L-threonine phosphate dehydrogenase PdxA (COG1995; EC 1.1.1.262): H4075_RS05710 (WP_182804976.1, 342 aa), H4075_RS18475 (WP_182802301.1, 363 aa)
  4-(phosphooxy)-L-threonine + NAD(+) = 3-amino-2-oxopropyl phosphate + CO2 + NADH
- pdxJ, Pyridoxine 5'-phosphate synthase PdxJ (COG0854; EC 2.6.99.2): H4075_RS10150 (WP_182806398.1, 240 aa)
  3-amino-2-oxopropyl phosphate + 1-deoxy-D-xylulose 5-phosphate = pyridoxine 5'-phosphate + phosphate + 2 H2O + H(+)
- pdxH, Pyridoxine/pyridoxamine 5'-phosphate oxidase (COG0259; EC 1.4.3.5): H4075_RS02255 (WP_182803748.1, 213 aa), H4075_RS09435 (WP_182806219.1, 197 aa)
  (1) pyridoxamine 5'-phosphate + O2 + H2O = pyridoxal 5'-phosphate + H2O2 + NH4(+). (2) pyridoxine 5'-phosphate + O2 = pyridoxal 5'-phosphate + H2O2
Not found in this genome: PdxB (COG1052), pdxK (COG2240), SNZ1 (COG0214), SNZ2 (COG0311)
